Ligand: CD40LG
Organism: Canis lupus familiaris
Protein name: CD40 ligand

Receptors in cell-cell communication lists:
CD40 (Tumor necrosis factor receptor superfamily member 5): listed by ConnectomeDB2025; inferred from the human pair; PMID 1374165, 24189063, 7516405, 7543281
ITGA2B: listed by ConnectomeDB2025; inferred from the human pair; PMID 11875495, 22461623
ITGA4: listed by ConnectomeDB2025; inferred from the human pair; PMID 33571526
ITGA5: listed by ConnectomeDB2025; inferred from the human pair; PMID 22461623, 33571526
ITGAM: listed by ConnectomeDB2025; inferred from the human pair; PMID 17372166, 22461623, 32149455
ITGAV: listed by ConnectomeDB2025; inferred from the human pair; PMID 31331973, 33571526
ITGB1: listed by ConnectomeDB2025; inferred from the human pair; PMID 22461623, 33571526
ITGB2: listed by ConnectomeDB2025; inferred from the human pair; PMID 17372166, 22461623
ITGB3: listed by ConnectomeDB2025; inferred from the human pair; PMID 11875495, 22461623, 31331973, 33571526